Entner-Doudoroff pathway in Pseudoduganella guangdongensis

Class: Carbohydrate metabolism. Proteins placed by automatic annotation (unreviewed entries).

Member: phosphogluconate dehydratase (EC 4.2.1.12). Genes: edd (GTP41_07435, A0A6N9HFY5)
  6-phospho-D-gluconate = 2-dehydro-3-deoxy-6-phospho-D-gluconate + H2O [RHEA:17277]
